Organism: Ovis aries

Receptors in cell-cell communication lists:
- BCAM: listed by ConnectomeDB2025; inferred from the human pair; PMID 11133776, 12244066
- CD44: listed by ConnectomeDB2025; inferred from the human pair; PMID 15256450
- DAG1: listed by ConnectomeDB2025; inferred from the human pair; PMID 14701821, 16709410
- ITGA3: listed by ConnectomeDB2025; inferred from the human pair; PMID 16413178, 9624186
- ITGA6: listed by ConnectomeDB2025; inferred from the human pair; PMID 10194432, 16413178
- ITGA7: listed by ConnectomeDB2025; inferred from the human pair; PMID 16413178
- ITGB1 (Integrin beta-1): listed by ConnectomeDB2025; inferred from the human pair; PMID 10194432, 16413178, 9624186
- ITGB4: listed by ConnectomeDB2025; inferred from the human pair; PMID 16413178

Ligand: LAMA5